Carbohydrates and related molecules in Lacinutrix mariniflava AKS432
Subsystem of EMBL GEMs Lacinutrix mariniflava AKS432, a genome-scale metabolic model of Lacinutrix mariniflava AKS432. It holds 4 reactions and 3 genes.
The model file names no subsystems; reactions are grouped by the subsystem or pathway that their identifiers have in BiGG, VMH, KEGG or MetaCyc, so a group may be only a fragment of its pathway.

1. Aldehyde dehydrogenase  propanal  NAD (ALDD3)
   H2O + NAD+ + Propanal → 2 H+ + NADH + Propionate (n-C3:0)  (cytosol)
   Genes: WP_055445956.1 or WP_055447880.1

2. FORAMD, EC 3.5.1.49
   H2O + Formamide → Formate + Ammonium  (cytosol)

3. Methyl cis aconitase (MCA)
   2-Methylcitrate ⇌ Methylisocitrate  (cytosol)

4. B phosphoglucomutase (PGMT_B), EC 5.4.2.6
   Beta D glucose 6 phosphate ⇌ Beta D Glucose 1 phosphate  (cytosol)
   Genes: WP_055448059.1

Genes: WP_055445956.1, WP_055447880.1, WP_055448059.1